Organism: Kineococcus aurantiacus. Proteins placed by automatic annotation (unreviewed entries).

Member: aconitate hydratase (EC 4.2.1.3). Genes: BJ968_004019 (A0A7Y9DPS3)
  citrate = D-threo-isocitrate [RHEA:10336]
Member: methylisocitrate lyase (EC 4.1.3.30). Genes: BJ968_002160 (A0A7Y9DLA6)
  (2S,3R)-3-hydroxybutane-1,2,3-tricarboxylate = pyruvate + succinate [RHEA:16809]
Member: 3-isopropylmalate dehydratase (EC 4.2.1.33). Genes: leuC (BJ968_000714, A0A7Y9ATF3)
  (2R,3S)-3-isopropylmalate = (2S)-2-isopropylmalate [RHEA:32287]

Pathway: propanoate degradation (organic acid metabolism) in Kineococcus aurantiacus.
